MapMan bin: Protein biosynthesis > ribosome biogenesis > small ribosomal subunit (SSU) > SSU proteome > component RPS20
Species: Capsicum annuum
Database: MapMan bin assignment (PLAZA 5.0)
Identifier: 17.1.3.1.22
Parent bin: Protein biosynthesis > ribosome biogenesis > small ribosomal subunit (SSU) > SSU proteome

Genes assigned to this bin (2):
- CAN.G134.26
- CAN.G134.17
